N(7)-methylguanine-tRNA biosynthesis in Amphiplicatus metriothermophilus

Class: tRNA modification. Proteins placed by automatic annotation (unreviewed entries).

Member: tRNA (guanine(46)-N(7))-methyltransferase (EC 2.1.1.33). Genes: trmB (SAMN06297382_0643, A0A239PKI4)
  guanosine(46) in tRNA + S-adenosyl-L-methionine = N(7)-methylguanosine(46) in tRNA + S-adenosyl-L-homocysteine [RHEA:42708]
